NADH dehydrogenase in Tropicibacter oceani YMD87

Genome GCF_029958925.1 (Alphaproteobacteria); 14 of 15 orthologous groups present.

- NuoB, NADH:ubiquinone oxidoreductase 20 kD subunit (chain B) or related Fe-S oxidoreductase (COG0377; EC 7.1.1.2): QF118_RS11430 (WP_282299189.1, 177 aa)
- NuoD, NADH:ubiquinone oxidoreductase 49 kD subunit (chain D) (COG0649; EC 7.1.1.2): QF118_RS11440 (WP_282302467.1, 406 aa)
- NuoA, NADH:ubiquinone oxidoreductase subunit 3 (chain A) (COG0838; EC 7.1.1.2): QF118_RS11425 (WP_282299188.1, 121 aa)
- NuoJ, NADH:ubiquinone oxidoreductase subunit 6 (chain J) (COG0839; EC 7.1.1.2): QF118_RS11515 (WP_282299204.1, 200 aa)
- NuoC, NADH:ubiquinone oxidoreductase 27 kD subunit (chain C) (COG0852; EC 7.1.1.2): QF118_RS11435 (WP_282299190.1, 197 aa)
- NuoH, NADH:ubiquinone oxidoreductase subunit 1 (chain H) (COG1005; EC 7.1.1.2): QF118_RS11500 (WP_282299201.1, 345 aa)
- NuoN, NADH:ubiquinone oxidoreductase subunit 2 (chain N) (COG1007; EC 7.1.1.2): QF118_RS11540 (WP_282299208.1, 480 aa)
- NuoM, NADH:ubiquinone oxidoreductase subunit 4 (chain M) (COG1008; EC 7.1.1.2): QF118_RS11535 (WP_282299207.1, 517 aa)
- NuoL, Membrane H+-translocase/NADH:ubiquinone oxidoreductase subunit 5 (chain L)/Multisubunit Na+/H+ antiporter, MnhA subunit (COG1009; EC 7.1.1.2): QF118_RS08705 (WP_282302233.1, 954 aa), QF118_RS11530 (WP_282299206.1, 710 aa)
- NuoG, NADH dehydrogenase/NADH:ubiquinone oxidoreductase 75 kD subunit (chain G) (COG1034; EC 7.1.1.2): QF118_RS11490 (WP_282299200.1, 661 aa)
- NuoI, Formate hydrogenlyase subunit 6/NADH:ubiquinone oxidoreductase 23 kD subunit (chain I) (COG1143; EC 7.1.1.2): QF118_RS11505 (WP_282299202.1, 164 aa), QF118_RS17185 (WP_282300260.1, 169 aa)
- NuoF, NADH:ubiquinone oxidoreductase, NADH-binding 51 kD subunit (chain F) (COG1894; EC 7.1.1.2): QF118_RS09540 (WP_282298837.1, 561 aa), QF118_RS11470 (WP_282299196.1, 432 aa)
- NuoE, NADH:ubiquinone oxidoreductase 24 kD subunit (chain E) (COG1905; EC 7.1.1.2): QF118_RS09540 (WP_282298837.1, 561 aa), QF118_RS11450 (WP_282299192.1, 400 aa)
- NDUFA12, NADH:ubiquinone oxidoreductase NDUFA12 subunit (Leigh syndrome) (COG3761): QF118_RS18100 (WP_282300434.1, 127 aa)
Not found in this genome: NuoK (COG0713)
